Organism: Physcomitrium patens
Source: MapMan bin assignment (PLAZA 5.0)

Genes assigned to this bin (2):
- LOC112274519 (histone acetyltransferase MCC1)
- LOC112296116 (histone acetyltransferase MCC1)

MapMan bin: Protein modification > acetylation > N-terminal acetylase (NAA60)
Identifier: 18.2.7
Parent bin: Protein modification > acetylation
